Sec pathway in Ruthenibacterium lactatiformans

Genome GCF_900683755.1 (Clostridia); 7 of 9 orthologous groups present.

- SecA, Preprotein translocase subunit SecA (COG0653): E4L75_RS16795 (WP_009325139.1, 917 aa)
- SecE, Preprotein translocase subunit SecE (COG0690): E4L75_RS20150 (WP_009323844.1, 81 aa)
- SecG, Protein translocase subunit SecG (COG1314): E4L75_RS13120 (WP_009326022.1, 82 aa)
- SecY, Preprotein translocase subunit SecY (COG0201): E4L75_RS05725 (WP_009322256.1, 439 aa), E4L75_RS09315 (WP_172615947.1, 424 aa)
- Srp, Signal recognition particle GTPase Srp/Ffh (COG0541): E4L75_RS13935 (WP_134108821.1, 447 aa)
- FtsY, Signal recognition particle GTPase FtsY (COG0552): E4L75_RS06500 (WP_050005425.1, 303 aa)
- YidC, Membrane protein insertase Oxa1/YidC/SpoIIIJ (COG0706): E4L75_RS21065 (WP_009323706.1, 340 aa)
Not found in this genome: SecB (COG1952), Oxa1 (COG1422)
